Helicoverpa SNPV AC53 AC53T2

Carbohydrate-active enzymes of this genome, by CAZy family (locus or protein name [GenBank protein]).
Taxonomy ID: 1569367
Lineage: Viruses; Viruses incertae sedis; Naldaviricetes; Lefavirales; Baculoviridae; Alphabaculovirus; Alphabaculovirus helarmigerae; Helicoverpa armigera nucleopolyhedrovirus
Glycoside Hydrolases (GH) in 1 proteins; GlycosylTransferases (GT) in 2 proteins; Polysaccharide Lyases (PL) in 1 proteins; Auxiliary Activitys (AA) in 1 proteins; Carbohydrate-Binding Modules (CBM) in 4 proteins

GH18 (1): chitinase [AMN15912.1]
GT1 (1): EGT [AMN15915.1]
GT8 (1): ORF99 [AMN15952.1]
PL23 (1): ODV-E66 [AMN15909.1]
AA10 (1): GP37 [AMN15951.1]
CBM14 (4): ORF12 [AMN16014.1]; VP91 [AMN15904.1]; ORF85 [AMN15990.1]; ORF12 [AMN16014.2]